4-amino-4-deoxy-beta-L-arabinose-lipid A biosynthesis in Pseudomonas trivialis

Class: Lipopolysaccharide metabolism. Proteins placed by automatic annotation (unreviewed entries).

Other members. Genes: arnT (AA957_24955, A0A0H5ADJ7), arnT (AA957_29320, A0A0H5AII2)
